Organism: Limimaricola pyoseonensis. Proteins placed by automatic annotation (unreviewed entries).

Member: tRNA (guanine(46)-N(7))-methyltransferase (EC 2.1.1.33). Genes: trmB (SAMN04488567_3421, A0A1G7IDY8)
  guanosine(46) in tRNA + S-adenosyl-L-methionine = N(7)-methylguanosine(46) in tRNA + S-adenosyl-L-homocysteine [RHEA:42708]

Pathway: N(7)-methylguanine-tRNA biosynthesis (trna modification) in Limimaricola pyoseonensis.
